AGORA2 Lactobacillus camelliae DSM 22697 JCM 13995: Squalene and cholesterol synthesis
Organism: Lactobacillus camelliae DSM 22697 JCM 13995
5 reactions and 4 genes.
Reactions are grouped by the subsystem they have in other AGORA2 strains.

- Coenzyme A + proton + Hydroxymethylglutaryl-CoA ⇌ Acetoacetyl-CoA + Acetyl-CoA + Water in the cytoplasm. Hydroxymethylglutaryl CoA synthase (EC 2.3.3.10), encoded by JCM13995_RS11855.
- ATP + (R)-mevalonate → (R)-5-phosphonatomevalonate(3-) + ADP + proton in the cytoplasm. Mevalonate Kinase (ATP) Cytosol, encoded by JCM13995_RS03740.
- (R)-5-phosphonatomevalonate(3-) + ATP → (R)-5-Diphosphomevalonate + ADP in the cytoplasm. Phosphomevalonate Kinase, Cytosol, encoded by JCM13995_RS09675.
- (R)-5-Diphosphomevalonate + ATP → ADP + Carbon dioxide + Isopentenyl diphosphate + hydrogenphosphate in the cytoplasm. Diphosphomevalonate Decarboxylase, Cytosol, encoded by JCM13995_RS12155.
- Isopentenyl diphosphate ⇌ Dimethylallyl diphosphate in the cytoplasm. Isopentenyl-Diphosphate D-Isomerase (EC 5.3.3.2), no gene assigned.